RNA polymerase in Methylotuvimicrobium alcaliphilum 20Z

Genome GCF_000968535.2 (Gammaproteobacteria); 8 of 16 orthologous groups present.

- RpoA, DNA-directed RNA polymerase, alpha subunit/40 kD subunit (COG0202): MEALZ_RS16255 (WP_014149749.1, 336 aa)
- RpoB, DNA-directed RNA polymerase, beta subunit/140 kD subunit (COG0085): MEALZ_RS16405 (WP_014149780.1, 1358 aa)
- RpoC, DNA-directed RNA polymerase, beta' subunit/160 kD subunit (COG0086): MEALZ_RS16400 (WP_046061218.1, 1400 aa)
- RpoD, DNA-directed RNA polymerase, sigma subunit (sigma70/sigma32) (COG0568): MEALZ_RS00465 (WP_014146614.1, 603 aa), MEALZ_RS05795 (WP_162472925.1, 725 aa), MEALZ_RS06555 (WP_014147828.1, 288 aa), MEALZ_RS07745 (WP_014148070.1, 326 aa), MEALZ_RS19655 (WP_162472995.1, 474 aa)
- RpoE, DNA-directed RNA polymerase specialized sigma subunit, sigma24 family (COG1595): MEALZ_RS02840 (WP_014147080.1, 196 aa), MEALZ_RS07495 (WP_014148018.1, 168 aa), MEALZ_RS20660 (WP_014147883.1, 197 aa)
- RpoN, DNA-directed RNA polymerase specialized sigma subunit, sigma54 homolog (COG1508): MEALZ_RS03155 (WP_014147150.1, 481 aa)
- RpoZ, DNA-directed RNA polymerase, subunit K/omega (COG1758): MEALZ_RS17405 (WP_014149963.1, 79 aa)
- FliA, DNA-directed RNA polymerase specialized sigma subunit (COG1191): MEALZ_RS15420 (WP_014149584.1, 247 aa)
Not found in this genome: RpoE (COG3343), RpoEps (COG5503), RpoF (COG1460), RPB5 (COG2012), RPB7 (COG1095), RPB9 (COG1594), RPB11 (COG1761), RPC10 (COG1996)
